A KEGG organism pathway
Organism: Thermosynechococcus vestitus (Prokaryotes > Bacteria > Cyanobacteriota > Thermosynechococcus)
Genes are placed on KEGG's reference pathway by orthology. The organism may not use every step.

Reaction sequence 1 (genes listed for only part of it):
Step 1: Formaldehyde => Glycerone. Reaction R01440. No gene is listed for this step.
Step 2: Glycerone => Glycerone phosphate. Reaction R01011. No gene is listed for this step.
Step 3: Glycerone phosphate <=> D-Fructose 1,6-bisphosphate. D-Fructose 1,6-bisphosphate <=> Glycerone phosphate + D-Glyceraldehyde 3-phosphate (R01068, EC 4.1.2.13). Catalysed by fructose-bisphosphate aldolase, class II: fbaA (tlr0376).
Step 4: D-Fructose 1,6-bisphosphate => D-Fructose 6-phosphate. D-Fructose 1,6-bisphosphate + H2O <=> D-Fructose 6-phosphate + Orthophosphate (R00762, EC 3.1.3.11). Catalysed by fructose-1,6-bisphosphatase I: fbpII (tll0541); fructose-1,6-bisphosphatase II / sedoheptulose-1,7-bisphosphatase: fbpI (tll1276).

Further reactions:
Glycine => L-Serine. 5,10-Methylenetetrahydrofolate + Glycine + H2O <=> Tetrahydrofolate + L-Serine (R00945, EC 2.1.2.1). Catalysed by glycine hydroxymethyltransferase: gylA (tlr2127).
2-Phospho-D-glycerate <=> Phosphoenolpyruvate. 2-Phospho-D-glycerate <=> Phosphoenolpyruvate + H2O (R00658, EC 4.2.1.11). Catalysed by enolase 1/2/3: tlr0658.
Phosphoenolpyruvate => Oxaloacetate. Orthophosphate + Oxaloacetate <=> H2O + Phosphoenolpyruvate + CO2 (R00345, EC 4.1.1.31). Catalysed by phosphoenolpyruvate carboxylase: ppc (tll1912).
Acetate <=> Acetyl phosphate. ATP + Acetate <=> ADP + Acetyl phosphate (R00315, EC 2.7.2.1). Catalysed by acetate kinase: tlr2340.
Acetate <=> Acetyl-CoA. ATP + Acetate + CoA <=> AMP + Diphosphate + Acetyl-CoA (R00235, EC 6.2.1.1). Catalysed by acetyl-CoA synthetase: tll0887.
5-Amino-6-(1-D-ribitylamino)uracil => 5-Amino-5-(4-hydroxybenzyl)-6-(D-ribitylimino)-5,6-dihydrouracil. 5-Amino-6-(1-D-ribitylamino)uracil + L-Tyrosine + S-Adenosyl-L-methionine <=> 5-Amino-5-(4-hydroxybenzyl)-6-(D-ribitylimino)-5,6-dihydrouracil + Iminoglycine + L-Methionine + 5'-Deoxyadenosine (R12161, EC 2.5.1.147). Catalysed by 5-amino-6-(D-ribitylamino)uracil---L-tyrosine 4-hydroxyphenyl transferase: ORF_ID:tlr1597 (tlr1597).
5-Amino-5-(4-hydroxybenzyl)-6-(D-ribitylimino)-5,6-dihydrouracil => 7,8-Didemethyl-8-hydroxy-5-deazariboflavin. 5-Amino-5-(4-hydroxybenzyl)-6-(D-ribitylimino)-5,6-dihydrouracil + S-Adenosyl-L-methionine <=> 7,8-Didemethyl-8-hydroxy-5-deazariboflavin + Ammonia + L-Methionine + 5'-Deoxyadenosine (R12162, EC 4.3.1.32). Catalysed by 7,8-didemethyl-8-hydroxy-5-deazariboflavin synthase: ORF_ID:tll1515 (tll1515).
(2R)-O-Phospho-3-sulfolactate => (2R)-3-Sulfolactate. (2R)-O-Phospho-3-sulfolactate + H2O <=> (2R)-3-Sulfolactate + Orthophosphate (R05789, EC 3.1.3.71). Catalysed by 2-phosphosulfolactate phosphatase: ORF_ID:tll0403 (tll0403).
D-Fructose 6-phosphate => D-Fructose 1,6-bisphosphate. ATP + D-Fructose 6-phosphate <=> ADP + D-Fructose 1,6-bisphosphate (R00756, EC 2.7.1.11). Catalysed by ATP-dependent phosphofructokinase / diphosphate-dependent phosphofructokinase: tll1316.
3-Phospho-D-glycerate => 3-Phosphonooxypyruvate. 3-Phospho-D-glycerate + NAD+ <=> 3-Phosphonooxypyruvate + NADH + H+ (R01513, EC 1.1.1.95). Catalysed by D-3-phosphoglycerate dehydrogenase / 2-oxoglutarate reductase: serA (tlr0325).
L-Serine => 5,10-Methylenetetrahydromethanopterin. L-Serine + 5,6,7,8-Tetrahydromethanopterin <=> 5,10-Methylenetetrahydromethanopterin + Glycine + H2O (R09099, EC 2.1.2.1). Catalysed by glycine hydroxymethyltransferase: gylA.
2-Phospho-D-glycerate <=> 3-Phospho-D-glycerate (R01518, EC 5.4.2.12). Catalysed by 2,3-bisphosphoglycerate-independent phosphoglycerate mutase: tlr0151.
Pyruvate => Phosphoenolpyruvate. ATP + Pyruvate + H2O <=> AMP + Phosphoenolpyruvate + Orthophosphate (R00199, EC 2.7.9.2). Catalysed by pyruvate, water dikinase: ORF_ID:tll0583 (tll0583), tlr0765.

This pathway is Methane metabolism - Thermosynechococcus vestitus.
KEGG pathway tel00680
Class: Metabolism > Energy metabolism
